L-threonine biosynthesis in Lacibacter cauensis

Class: Amino-acid biosynthesis. Proteins placed by automatic annotation (unreviewed entries).

Sub-pathway: L-threonine from L-aspartate
Step 1 of 5: aspartate kinase (EC 2.7.2.4). Genes: IQ13_2833 (A0A562SG76), IQ13_1970 (A0A562SRL9)
  L-aspartate + ATP = 4-phospho-L-aspartate + ADP [RHEA:23776]
Step 1 of 5: aspartate kinase (EC 2.7.2.4); homoserine dehydrogenase (EC 1.1.1.3). Genes: IQ13_0555 (A0A562SWN3)
  L-aspartate + ATP = 4-phospho-L-aspartate + ADP [RHEA:23776]
  L-homoserine + NAD(+) = L-aspartate 4-semialdehyde + NADH + H(+) [RHEA:15757]
  L-homoserine + NADP(+) = L-aspartate 4-semialdehyde + NADPH + H(+) [RHEA:15761]
Step 2 of 5: aspartate-semialdehyde dehydrogenase (EC 1.2.1.11). Genes: asd (IQ13_2559, A0A562SJV7)
  L-aspartate 4-semialdehyde + phosphate + NADP(+) = 4-phospho-L-aspartate + NADPH + H(+) [RHEA:24284]
Step 3 of 5: homoserine dehydrogenase (EC 1.1.1.3). Genes: IQ13_3558 (A0A562SEJ0)
  L-homoserine + NADP(+) = L-aspartate 4-semialdehyde + NADPH + H(+) [RHEA:15761]
Step 4 of 5: homoserine kinase (EC 2.7.1.39). Genes: thrB (IQ13_0554, A0A562SW49)
  L-homoserine + ATP = O-phospho-L-homoserine + ADP + H(+) [RHEA:13985]
Step 5 of 5: threonine synthase (EC 4.2.3.1). Genes: IQ13_0553 (A0A562SVY4)
  O-phospho-L-homoserine + H2O = L-threonine + phosphate [RHEA:10840]
